L-threonine biosynthesis in Roseovarius pacificus

Class: Amino-acid biosynthesis. Proteins placed by automatic annotation (unreviewed entries).

Sub-pathway: L-threonine from L-aspartate
Step 1 of 5: aspartate kinase (EC 2.7.2.4). Genes: SAMN05444398_10570 (A0A1M7D1E7)
  L-aspartate + ATP = 4-phospho-L-aspartate + ADP [RHEA:23776]
Step 2 of 5: aspartate-semialdehyde dehydrogenase (EC 1.2.1.11). Genes: asd (SAMN05444398_11078, A0A1M7GA88)
  L-aspartate 4-semialdehyde + phosphate + NADP(+) = 4-phospho-L-aspartate + NADPH + H(+) [RHEA:24284]
Step 5 of 5: threonine synthase (EC 4.2.3.1). Genes: SAMN05444398_108103 (A0A1M7F6I0)
  O-phospho-L-homoserine + H2O = L-threonine + phosphate [RHEA:10840]

Not placed at a step:
Other members. Genes: SAMN05444398_101849 (A0A1M6YGQ5)
